Organism: Nonomuraea rhodomycinica. Proteins placed by automatic annotation (unreviewed entries).

Sub-pathway: D-ribose 5-phosphate from beta-D-ribopyranose
Step 1 of 2: D-ribose pyranase (EC 5.4.99.62). Genes: rbsD (HT134_17130, A0A7Y6IPC6), rbsD (HT134_43800, A0A7Y6IZE8)
  beta-D-ribopyranose = beta-D-ribofuranose [RHEA:25432]
Step 2 of 2: ribokinase (EC 2.7.1.15). Genes: rbsK (HT134_30660, A0A7Y6IU69), rbsK (HT134_35760, A0A7Y6MEC1), rbsK (HT134_43805, A0A7Y6MHQ5)
  D-ribose + ATP = D-ribose 5-phosphate + ADP + H(+) [RHEA:13697]

Pathway: D-ribose degradation (carbohydrate metabolism) in Nonomuraea rhodomycinica.
